AGORA2 Intestinibacter bartlettii ERR1022395: Lysine metabolism
Organism: Intestinibacter bartlettii ERR1022395
5 reactions and 8 genes.
Reactions are grouped by the subsystem they have in other AGORA2 strains.

reaction | equation | compartment | EC | gene rule | PMID
DAPDA: N-acetyl-L,L-diaminopimelate deacetylase | Water + N6-Acetyl-LL-2,6-diaminoheptanedioate <=> LL-2,6-Diaminoheptanedioate + Acetate | cytoplasm | 3.5.1.47 | ERR1022395.contigs.RAST.CDS.1618 or ERR1022395.contigs.RAST.CDS.1362 or ERR1022395.contigs.RAST.CDS.567 or ERR1022395.contigs.RAST.CDS.1352 | -
DAPE: diaminopimelate epimerase | LL-2,6-Diaminoheptanedioate <=> meso-2,6-Diaminoheptanedioate | cytoplasm | 5.1.1.7 | ERR1022395.contigs.RAST.CDS.1675 | -
DAPDC: diaminopimelate decarboxylase | meso-2,6-Diaminoheptanedioate + proton => Carbon dioxide + L-lysine | cytoplasm | 4.1.1.20 | ERR1022395.contigs.RAST.CDS.1059 or ERR1022395.contigs.RAST.CDS.2617 | -
HCITS: homocitrate synthase | Acetyl-CoA + 2-Oxoglutarate + Water => Coenzyme A + proton + Homocitrate | cytoplasm | 2.3.3.14 | ERR1022395.contigs.RAST.CDS.1053 | -
L2A6ODs: L-2-Amino-6-oxopimelate conversion to 2,3,4,5-Tetrahydrodipicolinate (spontaneous) | L-2-Amino-6-oxopimelate => Water + proton + 2,3,4,5-Tetrahydrodipicolinate | cytoplasm | - | - | -